Receptor: gpc3
Organism: Xenopus tropicalis

Ligands in cell-cell communication lists:
- fat1: listed by ConnectomeDB2025; inferred from the human pair; PMID 33420124
- ihh: listed by ConnectomeDB2025; inferred from the human pair; PMID 23665349
- lrrtm4: listed by ConnectomeDB2025; inferred from the human pair; PMID 23911103
- wnt3a: listed by ConnectomeDB2025; inferred from the human pair; PMID 30963603